Organism: Brassica oleracea
Source: MapMan bin assignment (PLAZA 5.0)

Genes assigned to this bin (1):
- BolC8t49826H

MapMan bin: Coenzyme metabolism > phylloquinone biosynthesis > 2-phytyl-1,4-naphthoquinone methyltransferase (MenG)
Identifier: 7.14.8
Parent bin: Coenzyme metabolism > phylloquinone biosynthesis
